A KEGG organism pathway
Organism: Poecilia mexicana (shortfin molly) (Eukaryotes > Animals > Fishes > other Teleostei)
The steps and any description are KEGG's general ones. This genome's genes are matched to them by orthology.

Reaction sequence 1
1) Palmitoyl-CoA => 3-Dehydrosphinganine. Palmitoyl-CoA + L-Serine <=> 3-Dehydrosphinganine + CoA + CO2 (R01281, EC 2.3.1.50). Catalysed by serine palmitoyltransferase: 106907854, 106913242, sptlc1 (106913243), sptlc3 (106916038), sptlc2b (106916227).
2) 3-Dehydrosphinganine => Sphinganine. Sphinganine + NADP+ <=> 3-Dehydrosphinganine + NADPH + H+ (R02978, EC 1.1.1.102). Catalysed by 3-dehydrosphinganine reductase: kdsr (106919796).
3) Sphinganine => Dihydroceramide. Acyl-CoA + Sphinganine <=> CoA + Dihydroceramide (R06517, EC 2.3.1.291, 2.3.1.297, 2.3.1.298, 2.3.1.299). Catalysed by sphingoid base N-stearoyltransferase: cers1 (106933767); sphingoid base N-palmitoyltransferase: cers6 (106926443), 106928826, cers5 (106929006); very-long-chain ceramide synthase: 106917884, 106920192, cers2b (106922001), cers4a (106924919), cers2a (106924979); very-long-chain ceramide synthase / ultra-long-chain ceramide synthase: cers3b (106915516), cers3a (106925757).
4) Dihydroceramide => N-Acylsphingosine. Dihydroceramide + 2 Ferrocytochrome b5 + Oxygen + 2 H+ <=> N-Acylsphingosine + 2 Ferricytochrome b5 + 2 H2O (R06519, EC 1.14.19.17). Catalysed by sphingolipid 4-desaturase/C4-monooxygenase: degs2 (106918269), degs1 (106920215).
5) N-Acylsphingosine => Sphingosine. N-Acylsphingosine + H2O <=> Fatty acid + Sphingosine (R01494, EC 3.5.1.23). Catalysed by alkaline ceramidase: acer1 (106906592), acer2 (106919287); acid ceramidase: asah1b (106933338); neutral ceramidase: asah2 (106909297).

Reaction sequence 2
1) N-Acylsphingosine => Glucosylceramide. UDP-glucose + N-Acylsphingosine <=> UDP + Glucosylceramide (R01497, EC 2.4.1.80). Catalysed by ceramide glucosyltransferase: ugcg (106909114).
2) Glucosylceramide => Lactosylceramide. Glucosylceramide + UDP-alpha-D-galactose <=> Lactosylceramide + UDP (R03354, EC 2.4.1.274). Catalysed by beta-1,4-galactosyltransferase 5: b4galt5 (106923163).

Reaction sequence 3
1) Sphingosine => Sphingosine 1-phosphate. Sphingosine + ATP <=> Sphingosine 1-phosphate + ADP (R01926, EC 2.7.1.91). Catalysed by sphingosine kinase: 106909541, 106914539, sphk1 (106918970), sphk2 (106922021).
2) Sphingosine 1-phosphate => Ethanolamine phosphate. Sphingosine 1-phosphate <=> Ethanolamine phosphate + Hexadecenal (R06516, EC 4.1.2.27). Catalysed by sphinganine-1-phosphate aldolase: sgpl1 (106930451).

Reaction sequence 4
1) N-Acylsphingosine => Galactosylceramide. UDP-alpha-D-galactose + N-Acylsphingosine <=> UDP + Galactosylceramide (R01500, EC 2.4.1.47). Catalysed by ceramide galactosyltransferase: ugt8 (106923498), ugt8 (106928604).
2) Galactosylceramide => Sulfatide. 3'-Phosphoadenylyl sulfate + Galactosylceramide <=> Adenosine 3',5'-bisphosphate + Sulfatide (R04017, EC 2.8.2.11). Catalysed by galactosylceramide sulfotransferase: gal3st1b (106904774), gal3st1a (106918495).
3) New starting compound: 1-Alkyl-2-acylglycerol => Galactosyl-1-alkyl-2-acylglycerol. 1-Alkyl-2-acylglycerol + UDP-alpha-D-galactose <=> Galactosyl-1-alkyl-2-acylglycerol + UDP (R10804, EC 2.4.1.47). Catalysed by ceramide galactosyltransferase: ugt8.
4) Galactosyl-1-alkyl-2-acylglycerol => Seminolipid. 3'-Phosphoadenylyl sulfate + Galactosyl-1-alkyl-2-acylglycerol <=> Adenosine 3',5'-bisphosphate + Seminolipid (R10805, EC 2.8.2.11). Catalysed by galactosylceramide sulfotransferase: gal3st1b, gal3st1a.

Further reactions
* Dihydroceramide => Sphinganine. Dihydroceramide + H2O <=> Fatty acid + Sphinganine (R06518, EC 3.5.1.23). Catalysed by dihydroceramidase: acer3 (106907736); acid ceramidase: asah1b; neutral ceramidase: asah2.
* Sphinganine => Sphinganine 1-phosphate. ATP + Sphinganine <=> ADP + Sphinganine 1-phosphate (R02976, EC 2.7.1.91). Catalysed by sphingosine kinase: 106909541, 106914539, sphk1, sphk2.
* Sphinganine 1-phosphate => Ethanolamine phosphate. Sphinganine 1-phosphate <=> Ethanolamine phosphate + Hexadecanal (R02464, EC 4.1.2.27). Catalysed by sphinganine-1-phosphate aldolase: sgpl1.
* Sphinganine 1-phosphate => Sphinganine. Sphinganine 1-phosphate + H2O <=> Sphinganine + Orthophosphate (R06520, EC 3.1.3.4). Catalysed by phospholipid phosphatase: plpp1a (106912303), plpp2b (106918345), 106922041, plpp2a (106922797), 106924717, plpp3 (106926168), ppap2d (106927016), plpp3 (106929348); sphingosine-1-phosphate phosphatase 1: 106906725, sgpp1 (106919673); sphingosine-1-phosphate phosphotase 2: sgpp2 (106920630).
* Phytoceramide => Phytosphingosine. Phytoceramide + H2O <=> Fatty acid + Phytosphingosine (R06528, EC 3.5.1.23). Catalysed by acid ceramidase: asah1b; neutral ceramidase: asah2.
* N-Acylsphingosine => Ceramide 1-phosphate. ATP + N-Acylsphingosine <=> ADP + Ceramide 1-phosphate (R01495, EC 2.7.1.138). Catalysed by ceramide kinase: 106903964, 106914963, cerk (106927311).
* Ceramide 1-phosphate => N-Acylsphingosine. Ceramide 1-phosphate + H2O <=> N-Acylsphingosine + Orthophosphate (R06522, EC 3.1.3.4). Catalysed by phospholipid phosphatase: plpp1a, plpp2b, 106922041, plpp2a, 106924717, plpp3, ppap2d; sphingosine-1-phosphate phosphatase 1: 106906725, sgpp1; sphingosine-1-phosphate phosphotase 2: sgpp2.
* Galactosylceramide => N-Acylsphingosine. Galactosylceramide + H2O <=> D-Galactose + N-Acylsphingosine (R03617, EC 3.2.1.46). Catalysed by galactosylceramidase: galcb (106926859).
* Sphingomyelin => N-Acylsphingosine. Sphingomyelin + H2O <=> N-Acylsphingosine + Choline phosphate (R02541, EC 3.1.4.12). Catalysed by sphingomyelin phosphodiesterase: smpd1 (106914114); sphingomyelin phosphodiesterase 2: smpd2b (106921004); sphingomyelin phosphodiesterase 3: smpd3 (106904995), smpd5 (106928240); sphingomyelin phosphodiesterase 4: smpd4 (106934360); ectonucleotide pyrophosphatase/phosphodiesterase family member 7: 106910600, 106924728.
* N-Acylsphingosine <=> Sphingomyelin. N-Acylsphingosine + Phosphatidylcholine <=> Sphingomyelin + 1,2-Diacyl-sn-glycerol (R08969, EC 2.7.8.27). Catalysed by sphingomyelin synthase / ceramide phosphoethanolamine synthase / phosphatidylethanolamine phospholipase C: sgms2b (106910479), sgms1 (106929122), sgms2a (106930850).
* N-Acylsphingosine => Ceramide phosphoethanolamine. Phosphatidylethanolamine + N-Acylsphingosine <=> Ceramide phosphoethanolamine + 1,2-Diacyl-sn-glycerol (R13541, EC 2.7.8.48). Catalysed by sphingomyelin synthase / ceramide phosphoethanolamine synthase / phosphatidylethanolamine phospholipase C: sgms2b, sgms1, sgms2a; ceramide phosphoethanolamine synthase / phosphatidylethanolamine phospholipase C: 106907752, samd8b (106919552).
* Digalactosylceramide => Galactosylceramide. Digalactosylceramide + H2O <=> Galactosylceramide + D-Galactose (R04019, EC 3.2.1.22). Catalysed by alpha-galactosidase: gla (106920033).
* Sulfatide => Galactosylceramide. Sulfatide + H2O <=> Galactosylceramide + Sulfate (R04856, EC 3.1.6.8). Catalysed by arylsulfatase A: arsa (106906091).
* Digalactosylceramide => Digalactosylceramide sulfate. 3'-Phosphoadenylyl sulfate + Digalactosylceramide <=> Adenosine 3',5'-bisphosphate + Digalactosylceramide sulfate (R05105, EC 2.8.2.11). Catalysed by galactosylceramide sulfotransferase: gal3st1b, gal3st1a.
* Sphingosine => N-Acylsphingosine. Acyl-CoA + Sphingosine <=> CoA + N-Acylsphingosine (R01496, EC 2.3.1.291, 2.3.1.297, 2.3.1.298, 2.3.1.299). Catalysed by sphingoid base N-stearoyltransferase: cers1; sphingoid base N-palmitoyltransferase: cers6, 106928826, cers5; very-long-chain ceramide synthase: 106917884, 106920192, cers2b, cers4a, cers2a; very-long-chain ceramide synthase / ultra-long-chain ceramide synthase: cers3b, cers3a.
* Sphingosine => Psychosine. UDP-alpha-D-galactose + Sphingosine <=> UDP + Psychosine (R01928, EC 2.4.1.47). Catalysed by ceramide galactosyltransferase: ugt8.
* Psychosine => Sphingosine. Psychosine + H2O <=> D-Galactose + Sphingosine (R13179, EC 3.2.1.46). Catalysed by galactosylceramidase: galcb.
* Glucosylceramide => N-Acylsphingosine. Glucosylceramide + H2O <=> D-Glucose + N-Acylsphingosine (R01498, EC 3.2.1.45). Catalysed by glucosylceramidase: gba1 (106917896); non-lysosomal glucosylceramidase: gba2 (106932177).
* Lactosylceramide => Glucosylceramide. Lactosylceramide + H2O <=> Glucosylceramide + D-Galactose (R03355, EC 3.2.1.23). Catalysed by beta-galactosidase: glb1 (106919316).
* Lactosylceramide => Lactosylceramide sulfate. 3'-Phosphoadenylyl sulfate + Lactosylceramide <=> Adenosine 3',5'-bisphosphate + Lactosylceramide sulfate (R12960, EC 2.8.2.11). Catalysed by galactosylceramide sulfotransferase: gal3st1b, gal3st1a.
* Lactosylceramide sulfate => Lactosylceramide. Lactosylceramide sulfate + H2O <=> Lactosylceramide + Sulfate (R12961, EC 3.1.6.8). Catalysed by arylsulfatase A: arsa.
* Lactosylceramide sulfate => Gangliotriaosylceramide-II3 sulfate. UDP-N-acetyl-D-galactosamine + Lactosylceramide sulfate <=> UDP + Gangliotriaosylceramide-II3 sulfate (R12962, EC 2.4.1.92). Catalysed by (N-Acetylneuraminyl)-galactosylglucosylceramide N-acetylgalactosaminyltransferase: 106908770, 106909689, b4galnt1a (106920821), 106920822.
* Gangliotriaosylceramide-II3 sulfate => Lactosylceramide sulfate. Gangliotriaosylceramide-II3 sulfate + H2O <=> Lactosylceramide sulfate + N-Acetyl-D-galactosamine (R12963, EC 3.2.1.52). Catalysed by hexosaminidase: hexb (106908182), hexa (106927151).
* Sphingosine 1-phosphate => Sphingosine. Sphingosine 1-phosphate + H2O <=> Sphingosine + Orthophosphate (R06521, EC 3.1.3.4). Catalysed by phospholipid phosphatase: plpp1a, plpp2b, 106922041, plpp2a, 106924717, plpp3, ppap2d; sphingosine-1-phosphate phosphatase 1: 106906725, sgpp1; sphingosine-1-phosphate phosphotase 2: sgpp2.
* GM4 => Galactosylceramide. Galactosylceramide + N-Acetylneuraminate <=> GM4 + H2O (R04018, EC 3.2.1.18). Catalysed by sialidase-1: neu1 (106931606); sialidase-2/3/4: 106904264, 106908991, 106908992, 106914710, 106915126, 106923486, neu4 (106931427).
* Globoside => alpha-D-Galactosyl-(1->4)-beta-D-galactosyl-(1->4)-beta-D-glucosyl-(1<->1)-ceramide. alpha-D-Galactosyl-(1->4)-beta-D-galactosyl-(1->4)-beta-D-glucosyl-(1<->1)-ceramide + N-Acetyl-D-galactosamine <=> Globoside + H2O (R04184, EC 3.2.1.52). Catalysed by hexosaminidase: hexb, hexa.
* alpha-D-Galactosyl-(1->4)-beta-D-galactosyl-(1->4)-beta-D-glucosyl-(1<->1)-ceramide => Lactosylceramide. alpha-D-Galactosyl-(1->4)-beta-D-galactosyl-(1->4)-beta-D-glucosyl-(1<->1)-ceramide + H2O <=> D-Galactose + Lactosylceramide (R03618, EC 3.2.1.22). Catalysed by alpha-galactosidase: gla.
* D-Galactosyl-N-acetyl-D-galactosaminyl-(N-acetylneuraminyl)-D-galactosyl-D-glucosylceramide => N-Acetyl-D-galactosaminyl-(N-acetylneuraminyl)-D-galactosyl-D-glucosylceramide. D-Galactosyl-N-acetyl-D-galactosaminyl-(N-acetylneuraminyl)-D-galactosyl-D-glucosylceramide + H2O <=> N-Acetyl-D-galactosaminyl-(N-acetylneuraminyl)-D-galactosyl-D-glucosylceramide + D-Galactose (R04633, EC 3.2.1.23). Catalysed by beta-galactosidase: glb1.
* N-Acetyl-D-galactosaminyl-(N-acetylneuraminyl)-D-galactosyl-D-glucosylceramide => GM3. N-Acetyl-D-galactosaminyl-(N-acetylneuraminyl)-D-galactosyl-D-glucosylceramide + H2O <=> GM3 + N-Acetyl-D-galactosamine (R04586, EC 3.2.1.52). Catalysed by hexosaminidase: hexb, hexa.
* GM3 => Lactosylceramide. Lactosylceramide + N-Acetylneuraminate <=> GM3 + H2O (R03491, EC 3.2.1.18). Catalysed by sialidase-1: neu1; sialidase-2/3/4: 106904264, 106908991, 106908992, 106914710, 106915126, 106923486, neu4.
* GA1 => GA2. GA1 + H2O <=> GA2 + D-Galactose (R05112, EC 3.2.1.23). Catalysed by beta-galactosidase: glb1.
* GA2 => Lactosylceramide. GA2 + H2O <=> Lactosylceramide + N-Acetyl-D-galactosamine (R03492, EC 3.2.1.52). Catalysed by hexosaminidase: hexb, hexa.
* D-Glucosylsphingosine => Sphingosine. D-Glucosylsphingosine + H2O <=> D-Glucose + Sphingosine (R13178, EC 3.2.1.45). Catalysed by glucosylceramidase: gba1; non-lysosomal glucosylceramidase: gba2.

Other genes on the map
* sftpbb (106929654): saposin [K12382]
* psap (106931965): saposin [K12382]
* gm2a (106915789): ganglioside GM2 activator [K12383]

This pathway is Sphingolipid metabolism - Poecilia mexicana (shortfin molly).
KEGG pathway pmei00600
Class: Metabolism > Lipid metabolism

Modules complete in this genome
* Lactosylceramide biosynthesis (M00066)
* Sphingosine biosynthesis (M00099)
* Sphingosine degradation (M00100)
* Sulfoglycolipids biosynthesis, ceramide/1-alkyl-2-acylglycerol => sulfatide/seminolipid (M00067)
* Ceramide biosynthesis (M00094)
